Pathway: Butanoate metabolism - Flammeovirgaceae bacterium
KEGG pathway fbt00650
Organism: Flammeovirgaceae bacterium (Prokaryotes > Bacteria > Bacteroidota > unclassified Flammeovirgaceae)
Derived from the reference map by orthology, which does not show that the pathway is active here.
Class: Metabolism > Carbohydrate metabolism

Reactions:
Acetyl-CoA <=> Acetoacetyl-CoA. 2 Acetyl-CoA <=> CoA + Acetoacetyl-CoA (R00238, EC 2.3.1.9). Catalysed by acetyl-CoA C-acetyltransferase: D770_21790.
(S)-3-Hydroxy-3-methylglutaryl-CoA => Acetoacetate + Acetyl-CoA. (S)-3-Hydroxy-3-methylglutaryl-CoA <=> Acetyl-CoA + Acetoacetate (R01360, EC 4.1.3.4). Catalysed by hydroxymethylglutaryl-CoA lyase: D770_26635.
Succinate semialdehyde => Succinate. Succinate semialdehyde + NAD+ + H2O <=> Succinate + NADH + H+ (R00713, EC 1.2.1.16). Catalysed by succinate-semialdehyde dehydrogenase / glutarate-semialdehyde dehydrogenase: D770_25975.
Succinate semialdehyde => Succinate. Succinate semialdehyde + NADP+ + H2O <=> Succinate + NADPH + H+ (R00714, EC 1.2.1.16, 1.2.1.79). Catalysed by succinate-semialdehyde dehydrogenase / glutarate-semialdehyde dehydrogenase: D770_25975.
Acetoacetate <=> Acetoacetyl-CoA. Succinyl-CoA + Acetoacetate <=> Succinate + Acetoacetyl-CoA (R00410, EC 2.8.3.5). Catalysed by 3-oxoacid CoA-transferase subunit A: D770_04535; 3-oxoacid CoA-transferase subunit B: D770_04540.
Succinate <=> Fumarate. Quinone + Succinate <=> Hydroquinone + Fumarate (R02164, EC 1.3.5.1). Catalysed by succinate dehydrogenase flavoprotein subunit: sdhA (D770_06670); succinate dehydrogenase iron-sulfur subunit: D770_06675; succinate dehydrogenase cytochrome b subunit: D770_06665.
Pyruvate => Acetyl-CoA. Acetyl-CoA + Formate <=> CoA + Pyruvate (R00212, EC 2.3.1.54). Catalysed by formate C-acetyltransferase: D770_01295.
Pyruvate => (S)-2-Acetolactate. (S)-2-Acetolactate + CO2 <=> 2 Pyruvate (R00226, EC 2.2.1.6). Catalysed by acetolactate synthase I/II/III large subunit: D770_26295; acetolactate synthase I/III small subunit: D770_26300.
Crotonoyl-CoA <=> (S)-3-Hydroxybutanoyl-CoA. (S)-3-Hydroxybutanoyl-CoA <=> Crotonoyl-CoA + H2O (R03026, EC 4.2.1.150, 4.2.1.17). Catalysed by enoyl-CoA hydratase: D770_07980; short-chain-enoyl-CoA hydratase: D770_21690.
(S)-3-Hydroxybutanoyl-CoA <=> Acetoacetyl-CoA. (S)-3-Hydroxybutanoyl-CoA + NAD+ <=> Acetoacetyl-CoA + NADH + H+ (R01975, EC 1.1.1.35). Catalysed by 3-hydroxyacyl-CoA dehydrogenase: D770_16425.
(S)-3-Hydroxybutanoyl-CoA <=> Acetoacetyl-CoA. (S)-3-Hydroxybutanoyl-CoA + NADP+ <=> Acetoacetyl-CoA + NADPH + H+ (R01976, EC 1.1.1.157). Catalysed by 3-hydroxybutyryl-CoA dehydrogenase: D770_02790, D770_11885, D770_14020.
